Polypeptide chain elongation in Bartonella birtlesii LL-WM9

Class: Protein biosynthesis. Proteins placed by automatic annotation (unreviewed entries).

Other members. Genes: efp (ME7_00894, J1IYI3)
